# Tryptophan metabolism - Legionella cardiaca
KEGG pathway lcad00380
Organism: Legionella cardiaca (Prokaryotes > Bacteria > other Gammaproteobacteria > Legionella)
Derived from the reference map by orthology, which does not show that the pathway is active here.
Only part of this genome's gene assignments is listed here.
Class: Metabolism > Amino acid metabolism

Reactions:
L-Kynurenine => 3-Hydroxy-L-kynurenine. L-Kynurenine + Oxygen + NADPH + H+ <=> 3-Hydroxy-L-kynurenine + NADP+ + H2O (R01960, EC 1.14.13.9). Catalysed by kynurenine 3-monooxygenase: PXX05_03980.
(Indol-3-yl)acetamide => Indole-3-acetate. (Indol-3-yl)acetamide + H2O <=> Indole-3-acetate + Ammonia (R03096, EC 3.5.1.4). Catalysed by amidase: PXX05_01885, PXX05_14280.
2-Oxoadipate => Glutaryl-CoA. 2-Oxoadipate + CoA + NAD+ <=> Glutaryl-CoA + CO2 + NADH + H+ (R01933, EC 1.2.1.-). Catalysed by dihydrolipoyl dehydrogenase: lpdA (PXX05_04765); 2-oxoglutarate dehydrogenase E2 component (dihydrolipoamide succinyltransferase): odhB (PXX05_15075).
Glutaryl-CoA => Crotonoyl-CoA. Glutaryl-CoA + Electron-transferring flavoprotein <=> Crotonoyl-CoA + Reduced electron-transferring flavoprotein + CO2 (R02488, EC 1.3.8.6). Catalysed by glutaryl-CoA dehydrogenase: PXX05_00405.
Crotonoyl-CoA => (S)-3-Hydroxybutanoyl-CoA. (S)-3-Hydroxybutanoyl-CoA <=> Crotonoyl-CoA + H2O (R03026, EC 4.2.1.17). Catalysed by 3-hydroxyacyl-CoA dehydrogenase / enoyl-CoA hydratase / 3-hydroxybutyryl-CoA epimerase: PXX05_06440.
(S)-3-Hydroxybutanoyl-CoA => Acetoacetyl-CoA. (S)-3-Hydroxybutanoyl-CoA + NAD+ <=> Acetoacetyl-CoA + NADH + H+ (R01975, EC 1.1.1.35). Catalysed by 3-hydroxyacyl-CoA dehydrogenase / enoyl-CoA hydratase / 3-hydroxybutyryl-CoA epimerase: PXX05_06440.
Acetoacetyl-CoA => Acetyl-CoA. 2 Acetyl-CoA <=> CoA + Acetoacetyl-CoA (R00238, EC 2.3.1.9). Catalysed by acetyl-CoA C-acetyltransferase: PXX05_06445, PXX05_09435, PXX05_09990.
